23S rRNA modification in Cronobacter sakazakii ATCC 29544

Genome GCF_000982825.1 (Gammaproteobacteria); 10 of 12 orthologous groups present.

- RlmE, 23S rRNA U2552 (ribose-2'-O)-methylase RlmE/FtsJ (COG0293; EC 2.1.1.166): CSK29544_RS02605 (WP_004385066.1, 209 aa)
- RlmF, 23S rRNA A1618 N6-methylase RlmF (COG3129; EC 2.1.1.181): CSK29544_RS18820 (WP_007902059.1, 309 aa)
- RlmH, 23S rRNA pseudoU1915 N3-methylase RlmH (COG1576; EC 2.1.1.177): CSK29544_RS19565 (WP_007699721.1, 155 aa)
- RlmJ, 23S rRNA A2030 N6-methylase RlmJ (COG2961; EC 2.1.1.266): CSK29544_RS05700 (WP_007899956.1, 280 aa)
- RlmK, 23S rRNA G2069 N7-methylase RlmK or C1962 C5-methylase RlmI (COG1092; EC 2.1.1.264): CSK29544_RS18115 (WP_007898034.1, 396 aa), CSK29544_RS18200 (WP_007898082.1, 705 aa)
- RlmL, 23S rRNA G2445 N2-methylase RlmL (COG0116; EC 2.1.1.173): CSK29544_RS18200 (WP_007898082.1, 705 aa)
- RlmM, 23S rRNA C2498 (ribose-2'-O)-methylase RlmM (COG2933; EC 2.1.1.186): CSK29544_RS08705 (WP_007894464.1, 366 aa)
- RlmN, 23S rRNA A2503 and tRNA A37 adenine C2-methylase RlmN (COG0820; EC 2.1.1.192): CSK29544_RS09685 (WP_004386974.1, 388 aa)
- RlhA, 23S rRNA C2501 and tRNA U34 5'-hydroxylation protein RlhA/YrrN/YrrO (COG0826): CSK29544_RS02510 (WP_007854140.1, 331 aa), CSK29544_RS02515 (WP_007888593.1, 292 aa), CSK29544_RS12135 (WP_007902995.1, 453 aa), CSK29544_RS14955 (WP_007896050.1, 654 aa)
- RluA, 23S rRNA- or tRNA-specific pseudouridine synthase RluA (COG0564; EC 5.4.99.28;EC 5.4.99.29): CSK29544_RS01065 (WP_029039496.1, 218 aa), CSK29544_RS08745 (WP_007894490.1, 265 aa), CSK29544_RS09310 (WP_029039581.1, 326 aa), CSK29544_RS17710 (WP_007888936.1, 317 aa)
Not found in this genome: MrnC (COG1939), YhaM (COG3481)
